TRNA-queuosine biosynthesis in Flavobacterium magnum

Class: tRNA modification. Proteins placed by automatic annotation (unreviewed entries).

Member: tRNA-guanosine(34) preQ1 transglycosylase (EC 2.4.2.29). Genes: tgt (HYN48_08155, A0A2S0RE67)
  7-aminomethyl-7-carbaguanine + guanosine(34) in tRNA = 7-aminomethyl-7-carbaguanosine(34) in tRNA + guanine [RHEA:24104]
Member: S-adenosylmethionine:tRNA ribosyltransferase-isomerase (EC 2.4.99.17). Genes: queA (HYN48_05870, A0A2S0RDP3)
  7-aminomethyl-7-carbaguanosine(34) in tRNA + S-adenosyl-L-methionine = epoxyqueuosine(34) in tRNA + adenine + L-methionine + 2 H(+) [RHEA:32155]
Member: epoxyqueuosine reductase (EC 1.17.99.6). Genes: queG (HYN48_05210, A0A2S0RCR1)
  epoxyqueuosine(34) in tRNA + AH2 = queuosine(34) in tRNA + A + H2O [RHEA:32159]
